# Glutathione metabolism - Rhizobium rosettiformans
KEGG pathway rros00480
Organism: Rhizobium rosettiformans (Prokaryotes > Bacteria > Alphaproteobacteria > Rhizobium)
The steps and any description are KEGG's general ones. This genome's genes are matched to them by orthology.
Class: Metabolism > Metabolism of other amino acids

Glutathione biosynthesis, glutamate => glutathione (module M00118, complete in this genome)
1. L-Glutamate => gamma-L-Glutamyl-L-cysteine. ATP + L-Glutamate + L-Cysteine <=> ADP + Orthophosphate + gamma-L-Glutamyl-L-cysteine (R00894, EC 6.3.2.2). Catalysed by glutamate---cysteine ligase: D4A92_11270.
2. gamma-L-Glutamyl-L-cysteine => Glutathione. ATP + gamma-L-Glutamyl-L-cysteine + Glycine <=> ADP + Orthophosphate + Glutathione (R00497, EC 6.3.2.3). Catalysed by glutathione synthase: D4A92_08370.

Further reactions
- 5-Oxoproline => L-Glutamate. ATP + 5-Oxoproline + 2 H2O <=> ADP + Orthophosphate + L-Glutamate (R00251, EC 3.5.2.9). Catalysed by 5-oxoprolinase (ATP-hydrolysing) subunit A: D4A92_09980.
- NADPH + Glutathione disulfide => NADP+ + Glutathione. 2 Glutathione + NADP+ <=> Glutathione disulfide + NADPH + H+ (R00115, EC 1.8.1.7). Catalysed by glutathione reductase (NADPH): gor (D4A92_18590).
- Glutathione => Glutathione disulfide. Hydrogen peroxide + 2 Glutathione <=> Glutathione disulfide + 2 H2O (R00274, EC 1.11.1.9). Catalysed by glutathione peroxidase: D4A92_20375.
- Cys-Gly => Glycine + L-Cysteine. Cys-Gly + H2O <=> L-Cysteine + Glycine (R00899, EC 3.4.11.1, 3.4.11.2). Catalysed by leucyl aminopeptidase: D4A92_07845, D4A92_14525; aminopeptidase N: D4A92_13810.
- RX + Glutathione => R-S-Glutathione. RX + Glutathione <=> Halide + R-S-Glutathione (R03522, EC 2.5.1.18). Catalysed by glutathione S-transferase: D4A92_05060, D4A92_08300, D4A92_12950, D4A92_13235, D4A92_15015, D4A92_20040, D4A92_20675, D4A92_01895, D4A92_14615.
- R-S-Cysteinylglycine => S-Substituted L-cysteine + Glycine. R-S-Cysteinylglycine + H2O <=> S-Substituted L-cysteine + Glycine (R04951, EC 3.4.11.1, 3.4.11.2). Catalysed by leucyl aminopeptidase: D4A92_07845, D4A92_14525; aminopeptidase N: D4A92_13810.
- Glutathione <=> Cys-Gly + 5-Oxoproline (R11861, EC 4.3.2.7). Catalysed by glutathione-specific gamma-glutamylcyclotransferase: D4A92_04355.
- Glutathione => Glutathione disulfide. 2 Glutathione + ROOH <=> Glutathione disulfide + H2O + ROH (R12578, EC 1.11.1.27). Catalysed by glutaredoxin/glutathione-dependent peroxiredoxin: D4A92_12370.
- NADP+ => NADPH. Isocitrate + NADP+ <=> 2-Oxoglutarate + CO2 + NADPH + H+ (R00267, EC 1.1.1.42). Catalysed by isocitrate dehydrogenase: D4A92_18390.
- NADP+ => NADPH. 6-Phospho-D-gluconate + NADP+ <=> D-Ribulose 5-phosphate + CO2 + NADPH + H+ (R01528, EC 1.1.1.44). Catalysed by 6-phosphogluconate dehydrogenase: D4A92_17990.
- NADP+ => NADPH. beta-D-Glucose 6-phosphate + NADP+ <=> D-Glucono-1,5-lactone 6-phosphate + NADPH + H+ (R02736, EC 1.1.1.363, 1.1.1.49). Catalysed by glucose-6-phosphate 1-dehydrogenase: zwf (D4A92_10450).
- L-Ornithine => Putrescine. L-Ornithine <=> Putrescine + CO2 (R00670, EC 4.1.1.17). Catalysed by ornithine decarboxylase: D4A92_01355.

Compounds on the reference map, across all species
NADPH; NADP+; Acetyl-CoA; L-Glutamate; Glycine; Glutathione; Ascorbate; L-Ornithine; L-Cysteine; Glutathione disulfide; Putrescine; L-Amino acid; Spermidine; gamma-L-Glutamyl-L-cysteine; Spermine; RX; Cys-Gly; Cadaverine; 5-Oxoproline; Trypanothione; R-S-Glutathione; Trypanothione disulfide; Bis-gamma-glutamylcystine; (5-L-Glutamyl)-L-amino acid; Dehydroascorbate; S-Substituted L-cysteine; S-Substituted N-acetyl-L-cysteine; R-S-Cysteinylglycine; Glutathionylspermidine; Glutathionylspermine; Bis(glutathionyl)spermine; Bis(glutathionyl)spermine disulfide; Aminopropylcadaverine; Glutathionylaminopropylcadaverine; Homotrypanothione; Homotrypanothione disulfide; Tryparedoxin; Tryparedoxin disulfide

Modules complete in this genome
- Glutathione biosynthesis, glutamate => glutathione (M00118)

Related pathways
- Arginine biosynthesis; Alanine, aspartate and glutamate metabolism; Cysteine and methionine metabolism; Taurine and hypotaurine metabolism; Cyanoamino acid metabolism
